Pyridoxine 5'-phosphate biosynthesis in Sinorhizobium mexicanum

Class: Cofactor biosynthesis. Proteins placed by automatic annotation (unreviewed entries).

Sub-pathway: pyridoxine 5'-phosphate from D-erythrose 4-phosphate
Step 4 of 5: 4-hydroxythreonine-4-phosphate dehydrogenase (EC 1.1.1.262). Genes: pdxA (FKV68_06190, A0A859QNT7)
  4-(phosphooxy)-L-threonine + NAD(+) = 3-amino-2-oxopropyl phosphate + CO2 + NADH [RHEA:32275]
Step 5 of 5: pyridoxine 5'-phosphate synthase (EC 2.6.99.2). Genes: pdxJ (FKV68_13755, A0A859QPP9)
  3-amino-2-oxopropyl phosphate + 1-deoxy-D-xylulose 5-phosphate = pyridoxine 5'-phosphate + phosphate + 2 H2O + H(+) [RHEA:15265]
